Organism: Donghicola eburneus. Proteins placed by automatic annotation (unreviewed entries).

Sub-pathway: UDP-N-acetyl-alpha-D-glucosamine from N-acetyl-alpha-D-glucosamine 1-phosphate
Step 1 of 1: UDP-N-acetylglucosamine diphosphorylase (EC 2.7.7.23); glucosamine-1-phosphate N-acetyltransferase (EC 2.3.1.157). Genes: glmU (KARMA_1435, A0A1M4MXD2)
  N-acetyl-alpha-D-glucosamine 1-phosphate + UTP + H(+) = UDP-N-acetyl-alpha-D-glucosamine + diphosphate [RHEA:13509]
  alpha-D-glucosamine 1-phosphate + acetyl-CoA = N-acetyl-alpha-D-glucosamine 1-phosphate + CoA + H(+) [RHEA:13725]

Pathway: UDP-N-acetyl-alpha-D-glucosamine biosynthesis (nucleotide-sugar biosynthesis) in Donghicola eburneus.
